Lysine biosynthesis in Komagataeibacter xylinus E25

Genome GCF_000550765.1 (Alphaproteobacteria); 9 of 12 orthologous groups present.

- MetL1, Aspartate kinase (COG0527; EC 2.7.2.4): H845_RS08155 (WP_025438596.1, 417 aa)
- Asd, Aspartate-semialdehyde dehydrogenase (COG0136; EC 1.2.1.11): H845_RS14650 (WP_025439742.1, 339 aa)
- DapA, 4-hydroxy-tetrahydrodipicolinate synthase (COG0329; EC 4.3.3.7): H845_RS08010 (WP_038508801.1, 292 aa)
- DapB, 4-hydroxy-tetrahydrodipicolinate reductase (COG0289; EC 1.17.1.8): H845_RS15290 (WP_038508384.1, 263 aa)
- DapD, Tetrahydrodipicolinate N-succinyltransferase (COG2171; EC 2.3.1.117): H845_RS02640 (WP_025437586.1, 282 aa)
- DapF, Diaminopimelate epimerase (COG0253; EC 5.1.1.7): H845_RS01925 (WP_025437454.1, 274 aa)
- LysA, Diaminopimelate decarboxylase (COG0019; EC 4.1.1.20): H845_RS04280 (WP_025437892.1, 456 aa), H845_RS07190 (WP_025438424.1, 504 aa), H845_RS14870 (WP_025439783.1, 376 aa)
- ARO8, 2-aminoadipate aminotransferase (COG1167; EC 2.6.1.39): H845_RS04115 (WP_038508633.1, 450 aa), H845_RS05620 (WP_025438129.1, 468 aa), H845_RS07860 (WP_025438542.1, 490 aa), H845_RS16520 (WP_025440016.1, 467 aa)
- LysX, LysW-2-aminoadipate ligase (COG0189; EC 6.3.2.43): H845_RS02755 (WP_025437608.1, 336 aa), H845_RS17690 (WP_010509898.1, 361 aa)
Not found in this genome: AbgB (COG1473), Lys2b (COG3320), Saccharopine reductase (COG1748)
